Gut microbiome atlas model msp_0264: Pentose phosphate pathway
Organism: Parabacteroides sp. SN4 (metagenomic species pangenome msp_0264)
21 reactions.
The model file names no subsystems; reactions are grouped by the subsystem or pathway that their identifiers have in BiGG, VMH, KEGG or MetaCyc, so a group may be only a fragment of its pathway.

reaction | equation | compartment | EC | gene rule | PMID
ATP:D-ribose 5-phosphotransferase | ATP + D-Ribose => ADP + ribose-5-phosphate | cytosol | 2.7.1.15 | - | -
ATP:D-ribose-5-phosphate pyrophosphotransferase | ATP + ribose-5-phosphate => AMP + PRPP | cytosol | 2.7.6.1 | - | -
D-Ribose-5-phosphate ketol-isomerase | ribose-5-phosphate <=> D-Ribulose5-phosphate | cytosol | 5.3.1.6 | - | -
6-Phospho-D-gluconate:NADP+ 2-oxidoreductase (decarboxylating) | NADP + 6-Phospho-D-gluconate <=> NADPH + CO2 + D-Ribulose5-phosphate | cytosol | 1.1.1.44 | - | -
D-Ribulose-5-phosphate 3-epimerase | D-Ribulose5-phosphate <=> D-Xylulose5-phosphate | cytosol | 5.1.3.1 | - | -
D-arabino-3-Hexulose 6-phosphate formaldehyde-lyase | Formaldehyde + D-Ribulose5-phosphate => D-arabino-6-Phospho-hex-3-ulose | cytosol | 4.1.2.- | - | -
D-Ribose 1,5-phosphomutase | Ribose 1-phosphate <=> ribose-5-phosphate | cytosol | 5.4.2.2, 5.4.2.7 | - | -
2-Deoxy-D-ribose-5-phosphate acetaldehyde-lyase | deoxyribose-5-phosphate <=> Acetaldehyde + Glyceraldehyde3-phosphate | cytosol | 4.1.2.4 | - | -
Sedoheptulose-7-phosphate:D-glyceraldehyde-3-phosphate | Glyceraldehyde3-phosphate + Sedoheptulose7-phosphate => ribose-5-phosphate + D-Xylulose5-phosphate | cytosol | 2.2.1.1 | - | -
2-dehydro-3-deoxy-D-gluconate-6-phosphate | 2-Keto-3-deoxy-6-phosphogluconate <=> Pyruvate + Glyceraldehyde3-phosphate | cytosol | 4.1.2.14 | - | -
beta-D-Glucose:NAD+ 1-oxoreductase | NAD + beta-D-Glucose <=> NADH + H+ + Gluconolactone | cytosol | 1.1.1.47 | - | -
D-Glucono-1,5-lactone lactonohydrolase | H2O + Gluconolactone => H+ + GLCN | cytosol | 3.1.1.17 | - | -
beta-D-Glucose:NADP+ 1-oxoreductase | NADP + beta-D-Glucose <=> NADPH + H+ + Gluconolactone | cytosol | 1.1.1.47 | - | -
ATP:2-dehydro-3-deoxy-D-gluconate 6-phosphotransferase | ATP + 2-keto-3-deoxygluconate => ADP + 2-Keto-3-deoxy-6-phosphogluconate | cytosol | 2.7.1.45 | - | -
D-gluconate:NADP+ oxidoreductase | NADPH + H+ + 2-Dehydro-D-gluconate => NADP + GLCN | cytosol | 1.1.1.215 | - | -
beta-D-Glucose-6-phosphate:NADP+ 1-oxoreductase | NADP + beta-D-Glucose 6-phosphate <=> NADPH + H+ + 6-phospho-D-glucono-1-5-lactone | cytosol | 1.1.1.49 | - | -
6-Phospho-D-glucono-1,5-lactone lactonohydrolase | H2O + 6-phospho-D-glucono-1-5-lactone => H+ + 6-Phospho-D-gluconate | cytosol | 3.1.1.31 | - | -
Deoxyribokinase | ADP + deoxyribose-5-phosphate <=> ATP + Thyminose | cytosol | 2.7.1.15 | - | -
D-glucose:ubiquinone oxidoreductase | D-Glucose + Q => Gluconolactone + QH2 | cytosol | 1.1.5.2 | - | -
glyceraldehyde ferredoxin oxidoreductase | H2O + D-Glyceraldehyde + Oxidizedferredoxin <=> H+ + Glycerate + Reducedferredoxin | cytosol | 1.2.7.5 | - | -
glycerate kinase | ATP + Glycerate => ADP + 2-Phospho-D-glycerate | cytosol | 2.7.1.31 | - | -